L-tryptophan biosynthesis in Cylindrobasidium torrendii FP15055 ss-10

Class: Amino-acid biosynthesis. Proteins placed by automatic annotation (unreviewed entries).

Sub-pathway: L-tryptophan from chorismate
Step 4 of 5: indole-3-glycerol-phosphate synthase (EC 4.1.1.48); phosphoribosylanthranilate isomerase (EC 5.3.1.24); anthranilate synthase (EC 4.1.3.27). Genes: CYLTODRAFT_492414 (A0A0D7B408)
  1-(2-carboxyphenylamino)-1-deoxy-D-ribulose 5-phosphate + H(+) = (1S,2R)-1-C-(indol-3-yl)glycerol 3-phosphate + CO2 + H2O [RHEA:23476]
  N-(5-phospho-beta-D-ribosyl)anthranilate = 1-(2-carboxyphenylamino)-1-deoxy-D-ribulose 5-phosphate [RHEA:21540]
  chorismate + L-glutamine = anthranilate + pyruvate + L-glutamate + H(+) [RHEA:21732]
Step 4 of 5: indole-3-glycerol-phosphate synthase (EC 4.1.1.48); anthranilate synthase (EC 4.1.3.27). Genes: CYLTODRAFT_422990 (A0A0D7B9I9)
  1-(2-carboxyphenylamino)-1-deoxy-D-ribulose 5-phosphate + H(+) = (1S,2R)-1-C-(indol-3-yl)glycerol 3-phosphate + CO2 + H2O [RHEA:23476]
  chorismate + L-glutamine = anthranilate + pyruvate + L-glutamate + H(+) [RHEA:21732]
Step 5 of 5: tryptophan synthase (EC 4.2.1.20). Genes: CYLTODRAFT_434369 (A0A0D7BSN6)
  (1S,2R)-1-C-(indol-3-yl)glycerol 3-phosphate + L-serine = D-glyceraldehyde 3-phosphate + L-tryptophan + H2O [RHEA:10532]

Not placed at a step:
Other members. Genes: CYLTODRAFT_425501 (A0A0D7B0X5)
